# Vitamin B6 metabolism - Bifidobacterium angulatum
KEGG pathway bang00750
Organism: Bifidobacterium angulatum (Prokaryotes > Bacteria > Actinomycetota > Bifidobacterium)
The steps and any description are KEGG's general ones. This genome's genes are matched to them by orthology.
Class: Metabolism > Metabolism of cofactors and vitamins

Reactions
* 2-Oxo-3-hydroxy-4-phosphobutanoate <=> O-Phospho-4-hydroxy-L-threonine. O-Phospho-4-hydroxy-L-threonine + 2-Oxoglutarate <=> 2-Oxo-3-hydroxy-4-phosphobutanoate + L-Glutamate (R05085, EC 2.6.1.52). Catalysed by phosphoserine aminotransferase: BBAG_1282.
* D-Ribose 5-phosphate + D-Glyceraldehyde 3-phosphate + L-Glutamine => Pyridoxal phosphate. D-Ribose 5-phosphate + D-Glyceraldehyde 3-phosphate + L-Glutamine <=> Pyridoxal phosphate + L-Glutamate + 3 H2O + Orthophosphate (R10089, EC 4.3.3.6). Catalysed by pyridoxal 5'-phosphate synthase pdxS subunit: BBAG_0231; pyridoxal 5'-phosphate synthase pdxT subunit: BBAG_0232.
* O-Phospho-4-hydroxy-L-threonine => 4-Hydroxy-L-threonine. O-Phospho-4-hydroxy-L-threonine + H2O <=> 4-Hydroxy-L-threonine + Orthophosphate (R05086, EC 4.2.3.1). Catalysed by threonine synthase: BBAG_1077.
* Pyridoxine <=> Pyridoxal. Pyridoxine + NADP+ <=> Pyridoxal + NADPH + H+ (R01708, EC 1.1.1.65). Catalysed by pyridoxine 4-dehydrogenase: BBAG_0292, BBAG_1423.
* Pyridoxal => Pyridoxal phosphate. ATP + Pyridoxal <=> ADP + Pyridoxal phosphate (R00174, EC 2.7.1.35). Catalysed by pyridoxine kinase: BBAG_0956.
* Pyridoxine => Pyridoxine phosphate. ATP + Pyridoxine <=> ADP + Pyridoxine phosphate (R01909, EC 2.7.1.35). Catalysed by pyridoxine kinase: BBAG_0956.
* Pyridoxamine => Pyridoxamine phosphate. ATP + Pyridoxamine <=> ADP + Pyridoxamine phosphate (R02493, EC 2.7.1.35). Catalysed by pyridoxine kinase: BBAG_0956.

Modules complete in this genome
* Pyridoxal phosphate biosynthesis, R5P + glyceraldehyde-3P + glutamine => pyridoxal-P (M00916)
